Lipid metabolism > galactolipid and sulfolipid biosynthesis > monogalactosyldiacylglycerol synthase (MGD)
Arabidopsis thaliana, MapMan bin assignment (PLAZA 5.0)

Identifier: 5.3.2
Parent bin: Lipid metabolism > galactolipid and sulfolipid biosynthesis

Genes assigned to this bin (3):
- MGD1 (monogalactosyl diacylglycerol synthase 1)
- MGD2 (monogalactosyldiacylglycerol synthase 2)
- MGDC (monogalactosyldiacylglycerol synthase type C)
